Klebsiella_quasipneumoniae_IF1SW_P3 (RamanLab/Metabolic-Modelling-of-the-ISS-Microbiome): Transport, extracellular
Organism: Klebsiella quasipneumoniae
13 reactions.
The model file names no subsystems; reactions are grouped by the subsystem or pathway that their identifiers have in BiGG, VMH, KEGG or MetaCyc, so a group may be only a fragment of its pathway.

1. ATP-dependent permease AUS1 (rxn12860_c0)
   Lanosterol [extracellular space] => Lanosterol [cytosol]
   MetaNetX MNXR101014

2. Thiamine transporter (rxn09657_c0)
   H+ [extracellular space] + Thiamin [extracellular space] => H+ [cytosol] + Thiamin [cytosol]
   MetaNetX MNXR138863

3. PHEt6 (rxn05306_c0), EC 2.A.3.1.-
   L-Phenylalanine [extracellular space] + H+ [extracellular space] => H+ [cytosol] + L-Phenylalanine [cytosol]
   MetaNetX MNXR102635

4. S-adenosylmethionine permease SAM3 (rxn09696_c0)
   S-Adenosyl-L-methionine [extracellular space] + H+ [extracellular space] => S-Adenosyl-L-methionine [cytosol] + H+ [cytosol]
   MetaNetX MNXR95810

5. spermidine transport in via proton antiport (rxn05652_c0)
   H+ [cytosol] + Spermidine [extracellular space] => H+ [extracellular space] + Spermidine [cytosol]
   MetaNetX MNXR104497

6. NADP transporter (rxn13360_c0)
   NADP [extracellular space] => NADP [cytosol]
   MetaNetX MNXR101896

7. Urea transport via facilitate diffusion (rxn05667_c0)
   Urea [extracellular space] => Urea [cytosol]
   MetaNetX MNXR105156

8. dTTP reversible uniport (rxn09686_c0)
   TTP [extracellular space] => TTP [cytosol]
   MetaNetX MNXR142354

9. ARGt2 (rxn05303_c0)
   H+ [extracellular space] + L-Arginine [extracellular space] => H+ [cytosol] + L-Arginine [cytosol]
   MetaNetX MNXR95953

10. calcium transport in/out via proton antiporter (rxn05514_c0), EC 2.A.19.-.-
   H+ [cytosol] + Ca2+ [extracellular space] => Ca2+ [cytosol] + H+ [extracellular space]
   MetaNetX MNXR96437

11. Allantoate permease (rxn09697_c0)
   Allantoate [extracellular space] => Allantoate [cytosol]
   MetaNetX MNXR95773

12. deoxyguanosine transport in via proton symport (rxn09688_c0)
   Deoxyguanosine [extracellular space] + H+ [extracellular space] => H+ [cytosol] + Deoxyguanosine [cytosol]
   MetaNetX MNXR97325

13. L-valine transport in via proton symport (rxn05669_c0)
   H+ [extracellular space] + L-Valine [extracellular space] => L-Valine [cytosol] + H+ [cytosol]
   MetaNetX MNXR105188